A KEGG organism pathway
Organism: Methylotuvimicrobium buryatense (Prokaryotes > Bacteria > other Gammaproteobacteria > Methylotuvimicrobium)
Genes are placed on KEGG's reference pathway by orthology. The organism may not use every step.

Reaction sequence 1
Step 1: Phosphatidate => CDP-diacylglycerol. CTP + Phosphatidate <=> Diphosphate + CDP-diacylglycerol (R01799, EC 2.7.7.41). Catalysed by phosphatidate cytidylyltransferase: EQU24_05565.
Step 2: CDP-diacylglycerol => Phosphatidylserine. CDP-diacylglycerol + L-Serine <=> CMP + Phosphatidylserine (R01800, EC 2.7.8.8). Catalysed by CDP-diacylglycerol---serine O-phosphatidyltransferase: pssA (EQU24_01550), pssA (EQU24_04075).
Step 3: Phosphatidylserine => Phosphatidylethanolamine. Phosphatidylserine <=> Phosphatidylethanolamine + CO2 (R02055, EC 4.1.1.65). Catalysed by phosphatidylserine decarboxylase: psd (EQU24_12330).

Further reactions
Phosphatidylcholine => Phosphatidate. Phosphatidylcholine + H2O <=> Phosphatidate + Choline (R01310, EC 3.1.4.4). Catalysed by phospholipase D1/2: EQU24_13555.
1,2-Diacyl-sn-glycerol => Phosphatidate. ATP + 1,2-Diacyl-sn-glycerol <=> ADP + Phosphatidate (R02240, EC 2.7.1.107). Catalysed by diacylglycerol kinase (ATP): EQU24_09365.
sn-Glycerol 3-phosphate <=> Glycerone phosphate. sn-Glycerol 3-phosphate + NAD+ <=> Glycerone phosphate + NADH + H+ (R00842, EC 1.1.1.94). Catalysed by glycerol-3-phosphate dehydrogenase (NAD(P)+): EQU24_02655.
1-Acyl-sn-glycerol 3-phosphate => Phosphatidate. Phosphatidate + CoA <=> 1-Acyl-sn-glycerol 3-phosphate + Acyl-CoA (R02241, EC 2.3.1.51). Catalysed by 1-acyl-sn-glycerol-3-phosphate acyltransferase: EQU24_03515.
sn-Glycerol 3-phosphate <=> Glycerone phosphate. sn-Glycerol 3-phosphate + NADP+ <=> Glycerone phosphate + NADPH + H+ (R00844, EC 1.1.1.94). Catalysed by glycerol-3-phosphate dehydrogenase (NAD(P)+): EQU24_02655.
sn-Glycerol 3-phosphate => 1-Acyl-sn-glycerol 3-phosphate. Acyl phosphate + sn-Glycerol 3-phosphate <=> 1-Acyl-sn-glycerol 3-phosphate + Orthophosphate (R12241, EC 2.3.1.275). Catalysed by acyl phosphate:glycerol-3-phosphate acyltransferase: plsY (EQU24_00495).
Phosphatidylethanolamine => Phosphatidate. Phosphatidylethanolamine + H2O <=> Ethanolamine + Phosphatidate (R02051, EC 3.1.4.4). Catalysed by phospholipase D1/2: EQU24_13555.
2-Acyl-sn-glycero-3-phosphoethanolamine => Phosphatidylethanolamine. Acyl-[acyl-carrier protein] + 2-Acyl-sn-glycero-3-phosphoethanolamine <=> Acyl-carrier protein + Phosphatidylethanolamine (R04864, EC 2.3.1.40). Catalysed by acyl-[acyl-carrier-protein]-phospholipid O-acyltransferase / long-chain-fatty-acid--[acyl-carrier-protein] ligase: EQU24_13955.
CDP-diacylglycerol => Phosphatidylglycerophosphate. CDP-diacylglycerol + sn-Glycerol 3-phosphate <=> CMP + Phosphatidylglycerophosphate (R01801, EC 2.7.8.5). Catalysed by CDP-diacylglycerol---glycerol-3-phosphate 3-phosphatidyltransferase: pgsA (EQU24_18260).
Phosphatidylglycerophosphate => Phosphatidylglycerol. Phosphatidylglycerophosphate + H2O <=> Phosphatidylglycerol + Orthophosphate (R02029, EC 3.1.3.27). Catalysed by phosphatidylglycerophosphatase A: EQU24_05205.
CDP-diacylglycerol + Phosphatidylglycerol => Cardiolipin. Phosphatidylglycerol + CDP-diacylglycerol <=> Cardiolipin + CMP (R02030, EC 2.7.8.41). Catalysed by cardiolipin synthase (CMP-forming): EQU24_07155.
Phosphatidylglycerol => Cardiolipin. 2 Phosphatidylglycerol <=> Cardiolipin + Glycerol (R07390, EC 2.7.8.-). Catalysed by cardiolipin synthase A/B: EQU24_01330, cls (EQU24_17110).

Compounds on the reference map, across all species
Acyl-CoA; L-Serine; Acetaldehyde; sn-Glycerol 3-phosphate; Glycerone phosphate; Choline; Phosphatidylcholine; Ethanolamine; CDP-diacylglycerol; CDP-choline; Phosphatidylglycerol; Ethanolamine phosphate; Phosphatidylethanolamine; Phosphatidate; CDP-glycerol; CDP-ethanolamine; Choline phosphate; sn-Glycerol 1-phosphate; 1,2-Diacyl-sn-glycerol; sn-Glycero-3-phosphocholine; 1-Acyl-sn-glycerol 3-phosphate; 1-Phosphatidyl-D-myo-inositol; N-Methylethanolamine phosphate; sn-Glycero-3-phosphoethanolamine; Phosphatidyl-N-methylethanolamine; Acetylcholine; Phosphatidylserine; Acylglycerone phosphate; 1-Acylglycerophosphoinositol; L-Serine-phosphoethanolamine; Phosphatidylglycerophosphate; 2-Acyl-sn-glycerol 3-phosphate; 1-Acyl-sn-glycero-3-phosphocholine; 2-Acyl-sn-glycero-3-phosphocholine; Phosphatidyl-N-dimethylethanolamine; 1-Acyl-sn-glycero-3-phosphoethanolamine; 3-(O-Geranylgeranyl)-sn-glycerol 1-phosphate; 2,3-Bis-(O-geranylgeranyl)-sn-glycerol 1-phosphate; 2-Acyl-sn-glycero-3-phosphoethanolamine; 2-Acyl-sn-glycero-3-phosphoserine; Aminoacyl-phosphatidylglycerol; Cardiolipin; Triethanolamine; Diethanolamine; Phosphodimethylethanolamine; CDP-2,3-bis-(O-geranylgeranyl)-sn-glycerol; 1-Acyl-sn-glycero-3-phosphoserine; 1-Acyl-sn-glycero-3-phosphoglycerol; Monolysocardiolipin; Diacylglycerylhomoserine; Diacylglyceryl-N,N,N-trimethylhomoserine; 2,3-Bis-(O-geranylgeranyl)-sn-glycero-1-phospho-L-serine; 2,3-Bis-(O-phytanyl)-sn-glycerol 1-phosphate; Heptaprenylglyceryl phosphate; Heptaprenylglycerol; Diacetylheptaprenylglycerol

This pathway is Glycerophospholipid metabolism - Methylotuvimicrobium buryatense.
KEGG pathway mbur00564
Class: Metabolism > Lipid metabolism

Modules complete in this genome
Phosphatidylethanolamine (PE) biosynthesis, PA => PS => PE (M00093)

Related pathways
Glycolysis / Gluconeogenesis; Glycine, serine and threonine metabolism; Glycerolipid metabolism; Inositol phosphate metabolism; Pyruvate metabolism
